Ubiquinone biosynthesis in Gloeomargaritales cyanobacterium VI4D9

Genome GCA_022206215.1 (Cyanobacteriota); 8 of 9 orthologous groups present.

- UbiC, Chorismate lyase (COG3161; EC 4.1.3.40): LQF76_08080 (WAS03998.1, 199 aa)
  chorismate = 4-hydroxybenzoate + pyruvate
- UbiA, 4-hydroxybenzoate polyprenyltransferase (COG0382; EC 2.5.1.39): LQF76_07775 (WAS03938.1, 286 aa), LQF76_13790 (WAS05071.1, 318 aa)
  an all-trans-polyprenyl diphosphate + 4-hydroxybenzoate = a 4-hydroxy-3-(all-trans-polyprenyl)benzoate + diphosphate
- UbiD, 3-polyprenyl-4-hydroxybenzoate decarboxylase catalytic subunit (COG0043; EC 4.1.1.98): LQF76_14865 (WAS05269.1, 505 aa)
  a 4-hydroxy-3-(all-trans-polyprenyl)benzoate + H(+) = a 2-(all-trans-polyprenyl)phenol + CO2
- UbiX, 3-polyprenyl-4-hydroxybenzoate decarboxylase partner subunit (COG0163; EC 2.5.1.129): LQF76_10535 (WAS04458.1, 202 aa)
  dimethylallyl phosphate + FMNH2 = prenylated FMNH2 + phosphate
- UbiH, 2-polyprenyl-6-methoxyphenol hydroxylase (COG0654; EC 1.14.13.240): LQF76_03890 (WAS06041.1, 401 aa)
  a 2-(all-trans-polyprenyl)phenol + NADPH + O2 + H(+) = a 3-(all-trans-polyprenyl)benzene-1,2-diol + NADP(+) + H2O
- AarF, Probable protein kinase of UbiI (COG0661): LQF76_00260 (WAS05359.1, 622 aa), LQF76_01525 (WAS05597.1, 545 aa), LQF76_06205 (WAS06469.1, 558 aa), LQF76_12300 (WAS04784.1, 545 aa)
- UbiG, 2-polyprenyl-6-hydroxyphenol methylase (COG2227; EC 2.1.1.222): LQF76_00615 (WAS05426.1, 240 aa), LQF76_02455 (WAS05776.1, 111 aa), LQF76_02625 (WAS05807.1, 425 aa), LQF76_02710 (WAS05823.1, 313 aa), LQF76_03245 (WAS05924.1, 264 aa), LQF76_06185 (WAS06465.1, 281 aa), LQF76_07645 (WAS03913.1, 398 aa), LQF76_07965 (WAS03976.1, 252 aa), LQF76_10880 (WAS04521.1, 451 aa), LQF76_10885 (WAS04522.1, 437 aa)
  a 3-(all-trans-polyprenyl)benzene-1,2-diol + S-adenosyl-L-methionine = a 2-methoxy-6-(all-trans-polyprenyl)phenol + S-adenosyl-L-homocysteine + H(+)
- COQ4, Ubiquinone biosynthesis protein COQ4 (COG5031; EC 4.1.1.130): LQF76_12310 (WAS04786.1, 322 aa)
  a 4-hydroxy-3-methoxy-5-(all-trans-polyprenyl)benzoate + H(+) = a 2-methoxy-6-(all-trans-polyprenyl)phenol + CO2
Not found in this genome: COQ7 (COG2941)
